Photosynthesis > photophosphorylation > cytochrome b6/f complex > assembly > CCB cytochrome b6 maturation system (system IV)
Anthoceros agrestis, MapMan bin assignment (PLAZA 5.0)

Identifier: 1.1.2.9.1
Parent bin: Photosynthesis > photophosphorylation > cytochrome b6/f complex > assembly
Child terms with annotated genes: Photosynthesis > photophosphorylation > cytochrome b6/f complex > assembly > CCB cytochrome b6 maturation system (system IV) > assembly factor (CCB1) (1); Photosynthesis > photophosphorylation > cytochrome b6/f complex > assembly > CCB cytochrome b6 maturation system (system IV) > assembly factor (CCB2) (1); Photosynthesis > photophosphorylation > cytochrome b6/f complex > assembly > CCB cytochrome b6 maturation system (system IV) > assembly factor (CCB3) (1); Photosynthesis > photophosphorylation > cytochrome b6/f complex > assembly > CCB cytochrome b6 maturation system (system IV) > assembly factor (CCB4) (1)

Photosynthesis > photophosphorylation > cytochrome b6/f complex > assembly > CCB cytochrome b6 maturation system (system IV) > assembly factor (CCB1) (1):
AagrBONN_evm.TU.Sc2ySwM_368.425

Photosynthesis > photophosphorylation > cytochrome b6/f complex > assembly > CCB cytochrome b6 maturation system (system IV) > assembly factor (CCB2) (1):
AagrBONN_evm.TU.Sc2ySwM_228.723

Photosynthesis > photophosphorylation > cytochrome b6/f complex > assembly > CCB cytochrome b6 maturation system (system IV) > assembly factor (CCB3) (1):
- AagrBONN_evm.TU.Sc2ySwM_344.2773

Photosynthesis > photophosphorylation > cytochrome b6/f complex > assembly > CCB cytochrome b6 maturation system (system IV) > assembly factor (CCB4) (1):
AagrBONN_evm.TU.Sc2ySwM_117.4092
